A KEGG organism pathway
Organism: Leadbetterella byssophila (Prokaryotes > Bacteria > Bacteroidota > Leadbetterella)
Derived from the reference map by orthology, which does not show that the pathway is active here.

[Reaction sequence 1]
1. 5-Phospho-alpha-D-ribose 1-diphosphate + L-Glutamine => 5-Phosphoribosylamine. 5-Phosphoribosylamine + Diphosphate + L-Glutamate <=> L-Glutamine + 5-Phospho-alpha-D-ribose 1-diphosphate + H2O (R01072, EC 2.4.2.14). Catalysed by amidophosphoribosyltransferase: Lbys_2013.
2. 5-Phosphoribosylamine => 5'-Phosphoribosylglycinamide. ATP + 5-Phosphoribosylamine + Glycine <=> ADP + Orthophosphate + 5'-Phosphoribosylglycinamide (R04144, EC 6.3.4.13). Catalysed by phosphoribosylamine---glycine ligase: Lbys_3363.
3. 5'-Phosphoribosylglycinamide => 5'-Phosphoribosyl-N-formylglycinamide. 10-Formyltetrahydrofolate + 5'-Phosphoribosylglycinamide <=> Tetrahydrofolate + 5'-Phosphoribosyl-N-formylglycinamide (R04325, EC 2.1.2.2). Catalysed by phosphoribosylglycinamide formyltransferase 1: Lbys_0596.
4. 5'-Phosphoribosyl-N-formylglycinamide => 2-(Formamido)-N1-(5'-phosphoribosyl)acetamidine. ATP + 5'-Phosphoribosyl-N-formylglycinamide + L-Glutamine + H2O <=> ADP + Orthophosphate + 2-(Formamido)-N1-(5'-phosphoribosyl)acetamidine + L-Glutamate (R04463, EC 6.3.5.3). Catalysed by phosphoribosylformylglycinamidine synthase subunit PurS: Lbys_1468; phosphoribosylformylglycinamidine synthase subunit PurQ / glutaminase: Lbys_3066; phosphoribosylformylglycinamidine synthase subunit PurL: Lbys_0996.
5. 2-(Formamido)-N1-(5'-phosphoribosyl)acetamidine => Aminoimidazole ribotide. ATP + 2-(Formamido)-N1-(5'-phosphoribosyl)acetamidine <=> ADP + Orthophosphate + Aminoimidazole ribotide (R04208, EC 6.3.3.1). Catalysed by phosphoribosylformylglycinamidine cyclo-ligase: Lbys_3050.
6. Aminoimidazole ribotide => 5-Carboxyamino-1-(5-phospho-D-ribosyl)imidazole. ATP + Aminoimidazole ribotide + HCO3- <=> ADP + Orthophosphate + 5-Carboxyamino-1-(5-phospho-D-ribosyl)imidazole (R07404, EC 6.3.4.18). Catalysed by 5-(carboxyamino)imidazole ribonucleotide synthase: Lbys_0998.
7. 5-Carboxyamino-1-(5-phospho-D-ribosyl)imidazole <=> 1-(5-Phospho-D-ribosyl)-5-amino-4-imidazolecarboxylate (R07405, EC 5.4.99.18). Catalysed by 5-(carboxyamino)imidazole ribonucleotide mutase: Lbys_0999.
8. 1-(5-Phospho-D-ribosyl)-5-amino-4-imidazolecarboxylate <=> 1-(5'-Phosphoribosyl)-5-amino-4-(N-succinocarboxamide)-imidazole. ATP + 1-(5-Phospho-D-ribosyl)-5-amino-4-imidazolecarboxylate + L-Aspartate <=> ADP + Orthophosphate + 1-(5'-Phosphoribosyl)-5-amino-4-(N-succinocarboxamide)-imidazole (R04591, EC 6.3.2.6). Catalysed by phosphoribosylaminoimidazole-succinocarboxamide synthase: Lbys_1598.
9. 1-(5'-Phosphoribosyl)-5-amino-4-(N-succinocarboxamide)-imidazole <=> 1-(5'-Phosphoribosyl)-5-amino-4-imidazolecarboxamide. 1-(5'-Phosphoribosyl)-5-amino-4-(N-succinocarboxamide)-imidazole <=> Fumarate + 1-(5'-Phosphoribosyl)-5-amino-4-imidazolecarboxamide (R04559, EC 4.3.2.2). Catalysed by adenylosuccinate lyase: Lbys_2961.
10. 1-(5'-Phosphoribosyl)-5-amino-4-imidazolecarboxamide => 1-(5'-Phosphoribosyl)-5-formamido-4-imidazolecarboxamide. 10-Formyltetrahydrofolate + 1-(5'-Phosphoribosyl)-5-amino-4-imidazolecarboxamide <=> Tetrahydrofolate + 1-(5'-Phosphoribosyl)-5-formamido-4-imidazolecarboxamide (R04560, EC 2.1.2.3). Catalysed by phosphoribosylaminoimidazolecarboxamide formyltransferase / IMP cyclohydrolase: Lbys_2838.
11. 1-(5'-Phosphoribosyl)-5-formamido-4-imidazolecarboxamide <=> IMP. IMP + H2O <=> 1-(5'-Phosphoribosyl)-5-formamido-4-imidazolecarboxamide (R01127, EC 3.5.4.10). Catalysed by phosphoribosylaminoimidazolecarboxamide formyltransferase / IMP cyclohydrolase: Lbys_2838.

[Reaction sequence 2]
1. IMP => Xanthosine 5'-phosphate. IMP + NAD+ + H2O <=> Xanthosine 5'-phosphate + NADH + H+ (R01130, EC 1.1.1.205). Catalysed by IMP dehydrogenase: Lbys_2873.
2. Xanthosine 5'-phosphate => GMP. ATP + Xanthosine 5'-phosphate + Ammonia <=> AMP + Diphosphate + GMP (R01230, EC 6.3.5.2). Catalysed by GMP synthase (glutamine-hydrolysing): Lbys_1213. Alternatively: ATP + Xanthosine 5'-phosphate + L-Glutamine + H2O <=> AMP + Diphosphate + GMP + L-Glutamate (R01231, EC 6.3.5.2). Catalysed by GMP synthase (glutamine-hydrolysing): Lbys_1213.
3. GMP <=> GDP. ATP + GMP <=> ADP + GDP (R00332, EC 2.7.4.8). Catalysed by guanylate kinase: Lbys_1680.
4. GDP <=> GTP. ATP + GDP <=> ADP + GTP (R00330, EC 2.7.4.6). Catalysed by nucleoside-diphosphate kinase: Lbys_2896.

[Reaction sequence 3]
1. IMP => N6-(1,2-Dicarboxyethyl)-AMP. GTP + IMP + L-Aspartate <=> GDP + Orthophosphate + N6-(1,2-Dicarboxyethyl)-AMP (R01135, EC 6.3.4.4). Catalysed by adenylosuccinate synthase: Lbys_2930.
2. N6-(1,2-Dicarboxyethyl)-AMP => AMP. N6-(1,2-Dicarboxyethyl)-AMP <=> Fumarate + AMP (R01083, EC 4.3.2.2). Catalysed by adenylosuccinate lyase: Lbys_2961.
3. AMP <=> ADP. ATP + AMP <=> 2 ADP (R00127, EC 2.7.4.3). Catalysed by adenylate kinase: Lbys_3218.
4. ADP <=> ATP. ATP + NDP <=> ADP + Nucleoside triphosphate (R00331, EC 2.7.4.6). Catalysed by nucleoside-diphosphate kinase: Lbys_2896.

[Reaction sequence 4]
1. ADP => dADP. dADP + Thioredoxin disulfide + H2O <=> Thioredoxin + ADP (R02017, EC 1.17.4.1). Catalysed by ribonucleoside-diphosphate reductase alpha chain: Lbys_2076, Lbys_2162, Lbys_2209; ribonucleoside-diphosphate reductase beta chain: Lbys_2075, Lbys_2281.
2. dADP <=> dATP. ATP + dADP <=> ADP + dATP (R01137, EC 2.7.4.6). Catalysed by nucleoside-diphosphate kinase: Lbys_2896.
3. New starting compound: GDP => dGDP. dGDP + Thioredoxin disulfide + H2O <=> GDP + Thioredoxin (R02019, EC 1.17.4.1). Catalysed by ribonucleoside-diphosphate reductase alpha chain: Lbys_2076, Lbys_2162, Lbys_2209; ribonucleoside-diphosphate reductase beta chain: Lbys_2075, Lbys_2281.
4. dGDP <=> dGTP. ATP + dGDP <=> ADP + dGTP (R01857, EC 2.7.4.6). Catalysed by nucleoside-diphosphate kinase: Lbys_2896.
5. New starting compound: CDP => dCDP. dCDP + Thioredoxin disulfide + H2O <=> Thioredoxin + CDP (R02024, EC 1.17.4.1). Catalysed by ribonucleoside-diphosphate reductase alpha chain: Lbys_2076, Lbys_2162, Lbys_2209; ribonucleoside-diphosphate reductase beta chain: Lbys_2075, Lbys_2281.
6. dCDP => dCTP. ATP + dCDP <=> ADP + dCTP (R02326, EC 2.7.4.6). Catalysed by nucleoside-diphosphate kinase: Lbys_2896.
7. New starting compound: UDP => dUDP. dUDP + Thioredoxin disulfide + H2O <=> Thioredoxin + UDP (R02018, EC 1.17.4.1). Catalysed by ribonucleoside-diphosphate reductase alpha chain: Lbys_2076, Lbys_2162, Lbys_2209; ribonucleoside-diphosphate reductase beta chain: Lbys_2075, Lbys_2281.
8. dUDP => dUTP. ATP + dUDP <=> ADP + dUTP (R02331, EC 2.7.4.6). Catalysed by nucleoside-diphosphate kinase: Lbys_2896.

[Reaction sequence 5]
1. GMP => Guanosine. GMP + H2O <=> Guanosine + Orthophosphate (R01227, EC 3.1.3.5). Catalysed by 5'/3'-nucleotidase: Lbys_0234.
2. Guanosine <=> Guanine. Guanosine + Orthophosphate <=> Guanine + alpha-D-Ribose 1-phosphate (R02147, EC 2.4.2.1). Catalysed by purine-nucleoside phosphorylase: Lbys_1487; purine-nucleoside phosphorylase: Lbys_0217.
3. Guanine => Xanthine. Guanine + H2O <=> Xanthine + Ammonia (R01676, EC 3.5.4.3). Catalysed by guanine deaminase: Lbys_1090.
4. Xanthine => Urate. Xanthine + NAD+ + H2O <=> Urate + NADH + H+ (R02103, EC 1.17.1.4). Catalysed by xanthine dehydrogenase YagR molybdenum-binding subunit: Lbys_0347; xanthine dehydrogenase YagS FAD-binding subunit: Lbys_0346; xanthine dehydrogenase YagT iron-sulfur-binding subunit: Lbys_0345.

[Reaction sequence 6 (genes listed for only part of it)]
1. AMP => IMP. Reaction R00181. No gene is listed for this step.
2. IMP => Inosine. IMP + H2O <=> Inosine + Orthophosphate (R01126, EC 3.1.3.5). Catalysed by 5'/3'-nucleotidase: Lbys_0234.
3. From the substrate of step 1: AMP => Adenosine. AMP + H2O <=> Adenosine + Orthophosphate (R00183, EC 3.1.3.5). Catalysed by 5'/3'-nucleotidase: Lbys_0234.
4. Adenosine => Inosine. Reaction R01560. No gene is listed for this step.
5. Inosine <=> Hypoxanthine. Inosine + Orthophosphate <=> Hypoxanthine + alpha-D-Ribose 1-phosphate (R01863, EC 2.4.2.1). Catalysed by purine-nucleoside phosphorylase: Lbys_1487; purine-nucleoside phosphorylase: Lbys_0217.
6. Hypoxanthine => Xanthine. Hypoxanthine + NAD+ + H2O <=> Xanthine + NADH + H+ (R01768, EC 1.17.1.4). Catalysed by xanthine dehydrogenase YagR molybdenum-binding subunit: Lbys_0347; xanthine dehydrogenase YagS FAD-binding subunit: Lbys_0346; xanthine dehydrogenase YagT iron-sulfur-binding subunit: Lbys_0345.
7. Xanthine => Urate. Reaction R02103 (Lbys_0347, Lbys_0346, Lbys_0345), as in step 4 of reaction sequence 5.

[Further reactions]
  D-Ribose 5-phosphate => 5-Phospho-alpha-D-ribose 1-diphosphate. ATP + D-Ribose 5-phosphate <=> AMP + 5-Phospho-alpha-D-ribose 1-diphosphate (R01049, EC 2.7.6.1). Catalysed by ribose-phosphate pyrophosphokinase: Lbys_0088.
  AMP => Adenine. AMP + H2O <=> Adenine + D-Ribose 5-phosphate (R00182, EC 3.2.2.4). Catalysed by AMP nucleosidase: Lbys_1696.
  Adenine => Hypoxanthine. Adenine + H2O <=> Hypoxanthine + Ammonia (R01244, EC 3.5.4.2). Catalysed by adenine deaminase: Lbys_0658.
  Hypoxanthine => IMP. IMP + Diphosphate <=> Hypoxanthine + 5-Phospho-alpha-D-ribose 1-diphosphate (R01132, EC 2.4.2.8). Catalysed by hypoxanthine phosphoribosyltransferase: Lbys_1592.
  Adenine <=> Deoxyadenosine. Deoxyadenosine + Orthophosphate <=> Adenine + 2-Deoxy-D-ribose 1-phosphate (R02557, EC 2.4.2.1). Catalysed by purine-nucleoside phosphorylase: Lbys_1487; purine-nucleoside phosphorylase: Lbys_0217.
  Deoxyadenosine => dAMP. ATP + Deoxyadenosine <=> ADP + dAMP (R02089, EC 2.7.1.76). Catalysed by deoxyadenosine/deoxycytidine kinase: Lbys_0233.
  dAMP <=> dADP. ATP + dAMP <=> ADP + dADP (R01547, EC 2.7.4.3). Catalysed by adenylate kinase: Lbys_3218.
  dAMP <=> Deoxyadenosine. dAMP + H2O <=> Deoxyadenosine + Orthophosphate (R02088, EC 3.1.3.5). Catalysed by 5'/3'-nucleotidase: Lbys_0234.
  Deoxyinosine <=> Hypoxanthine. Deoxyinosine + Orthophosphate <=> Hypoxanthine + 2-Deoxy-D-ribose 1-phosphate (R02748, EC 2.4.2.1). Catalysed by purine-nucleoside phosphorylase: Lbys_1487; purine-nucleoside phosphorylase: Lbys_0217.
  Adenosine <=> Adenine. Adenosine + Orthophosphate <=> Adenine + alpha-D-Ribose 1-phosphate (R01561, EC 2.4.2.1). Catalysed by purine-nucleoside phosphorylase: Lbys_1487; purine-nucleoside phosphorylase: Lbys_0217.
  Xanthine => Xanthosine 5'-phosphate. Xanthosine 5'-phosphate + Diphosphate <=> Xanthine + 5-Phospho-alpha-D-ribose 1-diphosphate (R02142, EC 2.4.2.8). Catalysed by hypoxanthine phosphoribosyltransferase: Lbys_1592.
  Xanthosine 5'-phosphate => Xanthosine. Xanthosine 5'-phosphate + H2O <=> Xanthosine + Orthophosphate (R02719, EC 3.1.3.5). Catalysed by 5'/3'-nucleotidase: Lbys_0234.
  Xanthosine <=> Xanthine. Xanthosine + Orthophosphate <=> Xanthine + alpha-D-Ribose 1-phosphate (R02297, EC 2.4.2.1). Catalysed by purine-nucleoside phosphorylase: Lbys_1487; purine-nucleoside phosphorylase: Lbys_0217.
  ATP => 3',5'-Cyclic AMP. ATP <=> 3',5'-Cyclic AMP + Diphosphate (R00089, EC 4.6.1.1). Catalysed by adenylate cyclase: Lbys_1798.
  Guanine => GMP. GMP + Diphosphate <=> Guanine + 5-Phospho-alpha-D-ribose 1-diphosphate (R01229, EC 2.4.2.8). Catalysed by hypoxanthine phosphoribosyltransferase: Lbys_1592.
  dGTP => dGMP. dGTP + H2O <=> dGMP + Diphosphate (R01855, EC 3.6.1.-). Catalysed by XTP/dITP diphosphohydrolase: Lbys_2546.
  dGMP <=> Deoxyguanosine. dGMP + H2O <=> Deoxyguanosine + Orthophosphate (R01968, EC 3.1.3.5). Catalysed by 5'/3'-nucleotidase: Lbys_0234.
  dGMP <=> dGDP. ATP + dGMP <=> ADP + dGDP (R02090, EC 2.7.4.8). Catalysed by guanylate kinase: Lbys_1680.
  N6-Succino-2-amino-2'-deoxyadenylate => dZMP. N6-Succino-2-amino-2'-deoxyadenylate <=> dZMP + Fumarate (R12851, EC 4.3.2.2). Catalysed by adenylosuccinate lyase: Lbys_2961.
  dZMP => dZDP. dZMP + ATP <=> dZDP + ADP (R12852, EC 2.7.4.8). Catalysed by guanylate kinase: Lbys_1680.
  dZDP => dZTP. dZDP + ATP <=> dZTP + ADP (R12853, EC 2.7.4.6). Catalysed by nucleoside-diphosphate kinase: Lbys_2896.
  Deoxyguanosine <=> Guanine. Deoxyguanosine + Orthophosphate <=> Guanine + 2-Deoxy-D-ribose 1-phosphate (R01969, EC 2.4.2.1). Catalysed by purine-nucleoside phosphorylase: Lbys_1487; purine-nucleoside phosphorylase: Lbys_0217.
  dGTP => Deoxyguanosine. dGTP + H2O <=> Deoxyguanosine + Triphosphate (R01856, EC 3.1.5.1). Catalysed by dGTPase: Lbys_2901.
  GTP => Guanosine 3'-diphosphate 5'-triphosphate. ATP + GTP <=> AMP + Guanosine 3'-diphosphate 5'-triphosphate (R00429, EC 2.7.6.5). Catalysed by GTP diphosphokinase / guanosine-3',5'-bis(diphosphate) 3'-diphosphatase: Lbys_2933.
  Guanosine 3'-diphosphate 5'-triphosphate <=> Guanosine 3',5'-bis(diphosphate). Guanosine 3'-diphosphate 5'-triphosphate + H2O <=> Guanosine 3',5'-bis(diphosphate) + Orthophosphate (R03409, EC 3.6.1.11, 3.6.1.40). Catalysed by exopolyphosphatase / guanosine-5'-triphosphate,3'-diphosphate pyrophosphatase: Lbys_0239, Lbys_1167.
  Guanosine 3',5'-bis(diphosphate) <=> GDP. Guanosine 3',5'-bis(diphosphate) + H2O <=> GDP + Diphosphate (R00336, EC 3.1.7.2). Catalysed by GTP diphosphokinase / guanosine-3',5'-bis(diphosphate) 3'-diphosphatase: Lbys_2933.
  GTP => 3',5'-Cyclic GMP. GTP <=> 3',5'-Cyclic GMP + Diphosphate (R00434, EC 4.6.1.1). Catalysed by adenylate cyclase: Lbys_1798.
  IDP <=> ITP. ATP + IDP <=> ADP + ITP (R00722, EC 2.7.4.6). Catalysed by nucleoside-diphosphate kinase: Lbys_2896.
  ITP => IMP. ITP + H2O <=> IMP + Diphosphate (R00720, EC 3.6.1.66). Catalysed by XTP/dITP diphosphohydrolase: Lbys_2546.
  ADP-ribose => D-Ribose 5-phosphate. ADP-ribose + H2O <=> AMP + D-Ribose 5-phosphate (R01054, EC 3.6.1.13, 3.6.1.-). Catalysed by ADP-ribose diphosphatase: Lbys_0236.
  ADP-ribose => alpha-D-Ribose 1-phosphate. ADP-ribose + H2O <=> alpha-D-Ribose 1-phosphate + AMP (R01885, EC 3.6.1.21). Catalysed by ADP-sugar diphosphatase: Lbys_0668.
  alpha-D-Ribose 1-phosphate <=> D-Ribose 5-phosphate (R01057, EC 5.4.2.2, 5.4.2.7). Catalysed by phosphoglucomutase: Lbys_1694; phosphopentomutase: Lbys_0221.
  XTP => Xanthosine 5'-phosphate. XTP + H2O <=> Xanthosine 5'-phosphate + Diphosphate (R02720, EC 3.6.1.66). Catalysed by XTP/dITP diphosphohydrolase: Lbys_2546.
  dIDP <=> dITP. ATP + dIDP <=> ADP + dITP (R03530, EC 2.7.4.6). Catalysed by nucleoside-diphosphate kinase: Lbys_2896.
  dITP => 2'-Deoxyinosine 5'-phosphate. dITP + H2O <=> 2'-Deoxyinosine 5'-phosphate + Diphosphate (R03531, EC 3.6.1.66). Catalysed by XTP/dITP diphosphohydrolase: Lbys_2546.
  3'-AMP => Adenosine. 3'-AMP + H2O <=> Adenosine + Orthophosphate (R01562, EC 3.1.3.6). Catalysed by 5'/3'-nucleotidase: Lbys_0234.
  Guanosine 3'-phosphate => Guanosine. Guanosine 3'-phosphate + H2O <=> Guanosine + Orthophosphate (R02148, EC 3.1.3.6). Catalysed by 5'/3'-nucleotidase: Lbys_0234.
  Sulfate => Adenylyl sulfate. ATP + Sulfate <=> Diphosphate + Adenylyl sulfate (R00529, EC 2.7.7.4). Catalysed by sulfate adenylyltransferase subunit 1: Lbys_1795; sulfate adenylyltransferase subunit 2: Lbys_1794.

The pathway described above: Purine metabolism - Leadbetterella byssophila
KEGG pathway lby00230
Class: Metabolism > Nucleotide metabolism

[Modules complete in this genome]
  De novo purine biosynthesis, PRPP + glutamine => IMP (M00048)
  Adenine ribonucleotide biosynthesis, IMP => ADP,ATP (M00049)
  Guanine ribonucleotide biosynthesis, IMP => GDP,GTP (M00050)
  Deoxyribonucleotide biosynthesis, ADP/GDP/CDP/UDP => dATP/dGTP/dCTP/dUTP (M00053)
  PRPP biosynthesis, ribose-5P => PRPP (M00005)
  Guanine ribonucleotide degradation, GMP => Urate (M00959)
